Pathway: Non-homologous end-joining - Comamonas sp. B21-038
KEGG pathway comb03450
Organism: Comamonas sp. B21-038 (Prokaryotes > Bacteria > Betaproteobacteria > Comamonas)
The steps and any description are KEGG's general ones. This genome's genes are matched to them by orthology.
Only part of this genome's gene assignments is listed here.
Class: Genetic Information Processing > Replication and repair

Genes
ligD (MJ205_10880): bifunctional non-homologous end joining protein LigD [K01971; EC 6.5.1.1]
